Ubiquinone biosynthesis in Dichotomicrobium thermohalophilum

Class: Cofactor biosynthesis. Proteins placed by automatic annotation (unreviewed entries).

Member: 4-hydroxybenzoate polyprenyltransferase (EC 2.5.1.39). Genes: ubiA (BXY53_2469, A0A397PNS2)
  all-trans-octaprenyl diphosphate + 4-hydroxybenzoate = 4-hydroxy-3-(all-trans-octaprenyl)benzoate + diphosphate [RHEA:27782]
Member: 2-methoxy-6-polyprenyl-1,4-benzoquinol methylase (EC 2.1.1.201); demethylmenaquinone methyltransferase (EC 2.1.1.163). Genes: ubiE (BXY53_0491, A0A397Q221)
  a 2-methoxy-6-(all-trans-polyprenyl)benzene-1,4-diol + S-adenosyl-L-methionine = a 5-methoxy-2-methyl-3-(all-trans-polyprenyl)benzene-1,4-diol + S-adenosyl-L-homocysteine + H(+) [RHEA:28286]
  a 2-demethylmenaquinol + S-adenosyl-L-methionine = a menaquinol + S-adenosyl-L-homocysteine + H(+) [RHEA:42640]
Member: 3-demethylubiquinol 3-O-methyltransferase (EC 2.1.1.64); 2-polyprenyl-6-hydroxyphenol methylase (EC 2.1.1.222). Genes: ubiG (BXY53_0547, A0A397QB84)
  a 3-demethylubiquinol + S-adenosyl-L-methionine = a ubiquinol + S-adenosyl-L-homocysteine + H(+) [RHEA:44380]
  a 3-(all-trans-polyprenyl)benzene-1,2-diol + S-adenosyl-L-methionine = a 2-methoxy-6-(all-trans-polyprenyl)phenol + S-adenosyl-L-homocysteine + H(+) [RHEA:31411]
Other members. Genes: BXY53_0397 (A0A397Q1S5), BXY53_0490 (A0A397Q6J6), BXY53_0622 (A0A397Q6Y8)
